# Carbohydrate metabolism > starch metabolism > biosynthesis > starch synthase activities > starch synthase (SSI)

Organism: Solanum tuberosum
Source: MapMan bin assignment (PLAZA 5.0)

Genes assigned to this bin (1):
- LOC102600045 (soluble starch synthase 1, chloroplastic/amyloplastic-like)

Identifier: 3.2.2.4.1
Parent bin: Carbohydrate metabolism > starch metabolism > biosynthesis > starch synthase activities
